Pathway: Cationic antimicrobial peptide (CAMP) resistance - Paenibacillus xylanexedens
KEGG pathway pxl01503
Organism: Paenibacillus xylanexedens (Prokaryotes > Bacteria > Bacilli > Paenibacillus)
The steps and any description are KEGG's general ones. This genome's genes are matched to them by orthology.
Class: Human Diseases > Drug resistance: antimicrobial

[Genes]
BS614_05235: N-acetylmuramoyl-L-alanine amidase [K01448; EC 3.5.1.28]
BS614_14295: N-acetylmuramoyl-L-alanine amidase [K01448; EC 3.5.1.28]
BS614_22205: N-acetylmuramoyl-L-alanine amidase [K01448; EC 3.5.1.28]
BS614_22210: hypothetical protein [K01448; EC 3.5.1.28]
BS614_30105: N-acetylmuramoyl-L-alanine amidase CwlD [K01448; EC 3.5.1.28]
BS614_15540: hypothetical protein [K19236]
BS614_02760: serine protease [K04771; EC 3.4.21.107]
BS614_12985: serine protease [K04771; EC 3.4.21.107]
BS614_30535: trypsin [K04771; EC 3.4.21.107]
